Vitamin B6 metabolism in Johnsonella ignava ATCC 51276
Subsystem of AGORA2 Johnsonella ignava ATCC 51276, a genome-scale metabolic model of Johnsonella ignava ATCC 51276, version 2.01. It holds 6 reactions and 3 genes.
Reactions are grouped by the subsystem they have in other AGORA2 strains.

1. 4-Hydroxy-L-threonine synthase, EC 4.2.3.1
   Water + O-Phospho-4-hydroxy-L-threonine → 4-Hydroxy-L-threonine + hydrogenphosphate  (cytoplasm)
   Genes: HMPREF9333_RS04715

2. Erythrose 4-phosphate dehydrogenase, EC 1.2.1.72
   D-Erythrose 4-phosphate + Water + Nicotinamide adenine dinucleotide ⇌ 4-Phospho-D-erythronate + 2 proton + Nicotinamide adenine dinucleotide - reduced  (cytoplasm)
   Genes: HMPREF9333_RS01160

3. Pyridoxine biosynthesis glutamine amidotransferase, EC 2.4.2.-
   Glyceraldehyde 3-phosphate + L-glutamine + D-ribulose 5-phosphate(2-) → L-glutamate + 3 Water + proton + hydrogenphosphate + Pyridoxal 5-phosphate  (cytoplasm)

4. Pyridoxamine Kinase, EC 2.7.1.35
   ATP + Pyridoxamine → ADP + proton + Pyridoxamine 5-phosphate  (cytoplasm)
   Genes: HMPREF9333_RS09480

5. Pyridoxal Kinase, EC 2.7.1.35
   ATP + Pyridoxal → ADP + proton + Pyridoxal 5-phosphate  (cytoplasm)
   Genes: HMPREF9333_RS09480

6. Pyridoxine Kinase, EC 2.7.1.35
   ATP + Pyridoxine → ADP + proton + Pyridoxine 5-phosphate  (cytoplasm)
   Genes: HMPREF9333_RS09480

Genes: HMPREF9333_RS04715, HMPREF9333_RS01160, HMPREF9333_RS09480